A KEGG organism pathway
Organism: Bathycoccus prasinos (Eukaryotes > Plants > Green algae > Mamiellophyceae)
Genes are placed on KEGG's reference pathway by orthology. The organism may not use every step.

Reactions:
- L-Leucine <=> 4-Methyl-2-oxopentanoate. L-Leucine + 2-Oxoglutarate <=> 4-Methyl-2-oxopentanoate + L-Glutamate (R01090, EC 2.6.1.42). Catalysed by branched-chain amino acid aminotransferase: Bathy01g05190, Bathy08g04380.
- L-Valine <=> 3-Methyl-2-oxobutanoic acid. L-Valine + 2-Oxoglutarate <=> 3-Methyl-2-oxobutanoic acid + L-Glutamate (R01214, EC 2.6.1.42). Catalysed by branched-chain amino acid aminotransferase: Bathy01g05190, Bathy08g04380.
- L-Isoleucine <=> (S)-3-Methyl-2-oxopentanoic acid. L-Isoleucine + 2-Oxoglutarate <=> (S)-3-Methyl-2-oxopentanoic acid + L-Glutamate (R02199, EC 2.6.1.42). Catalysed by branched-chain amino acid aminotransferase: Bathy01g05190, Bathy08g04380.
- 2-Oxo-5-methylthiopentanoic acid <=> Homomethionine. 2-Oxo-5-methylthiopentanoic acid + L-Amino acid <=> Homomethionine + 2-Oxo acid (R08622, EC 2.6.1.-). Catalysed by branched-chain amino acid aminotransferase: Bathy01g05190, Bathy08g04380.
- 2-Oxo-6-methylthiohexanoic acid <=> Dihomomethionine. 2-Oxo-6-methylthiohexanoic acid + L-Amino acid <=> Dihomomethionine + 2-Oxo acid (R08626, EC 2.6.1.-). Catalysed by branched-chain amino acid aminotransferase: Bathy01g05190, Bathy08g04380.

This pathway is Glucosinolate biosynthesis - Bathycoccus prasinos.
KEGG pathway bpg00966
Class: Metabolism > Biosynthesis of other secondary metabolites
